Nitrate reduction (assimilation) in Paenibacillus glacialis

Class: Nitrogen metabolism. Proteins placed by automatic annotation (unreviewed entries).

Other members. Genes: PGLA_05460 (A0A168M1Q6)
